YL32 (AGStecher/OMM12-Resource): sucrose degradation II (sucrose synthase)
Organism: Enterocloster clostridioformis
12 reactions and 5 genes.

reaction | equation | compartment | EC | gene rule | PMID
ATP:D-fructose 6-phosphotransferase | ATP + D-Fructose => H+ + ADP + D-fructose-6-phosphate | cytosol | 2.7.1.4 | QQR00863_1 | -
D-glucose-6-phosphate aldose-ketose-isomerase | D-glucose-6-phosphate <=> D-fructose-6-phosphate | cytosol | 5.3.1.9 | QQQ98367_1 | -
beta-D-Glucose 6-phosphate ketol-isomerase | beta-D-Glucose 6-phosphate <=> D-fructose-6-phosphate | cytosol | 5.3.1.9 | QQQ98367_1 | -
alpha-D-Glucose 1-phosphate 1,6-phosphomutase | Glucose-1-phosphate <=> D-glucose-6-phosphate | cytosol | 5.4.2.2, 2.7.5.1 | QQR03108_1 or QQR03149_1 | -
alpha-D-Glucose 6-phosphate ketol-isomerase | D-glucose-6-phosphate <=> beta-D-Glucose 6-phosphate | cytosol | 5.3.1.9 | QQQ98367_1 | -
alpha-D-glucose 1,6-phosphomutase | Glucose-1-phosphate <=> beta-D-Glucose 6-phosphate | cytosol | 5.4.2.2, 2.7.5.1 | QQR03108_1 or QQR03149_1 | -
D-Ribose 1,5-phosphomutase | Ribose 1-phosphate <=> ribose-5-phosphate | cytosol | 5.4.2.7, 2.7.5.6 | QQR02367_1 or QQR03108_1 or QQR03149_1 | -
alpha-D-Hexose 1-phosphate 1,6-phosphomutase | alpha-D-Hexose 1-phosphate <=> alpha-D-Hexose 6-phosphate | cytosol | 5.4.2.2, 2.7.5.1 | QQR03108_1 or QQR03149_1 | -
ATP:D-fructose 6-phosphotransferase | ATP + D-Fructose => H+ + ADP + 6-O-phosphonato-beta-D-fructofuranose | cytosol | 2.7.1.4 | QQR00863_1 | -
alpha-D-Glucose 6-phosphate ketol-isomerase | 6-O-phosphonato-alpha-D-glucopyranose <=> 6-O-phosphonato-beta-D-fructofuranose | cytosol | 5.3.1.9 | QQQ98367_1 | -
D-Ribose 1,5-phosphomutase | Ribose 1-phosphate <=> alpha-D-Ribose 5-phosphate | cytosol | 5.4.2.7, 2.7.5.6 | QQR02367_1 or QQR03108_1 or QQR03149_1 | -
ATP:D-fructose 6-phosphotransferase | ATP + FRUCTOSE => H+ + ADP + 6-O-phosphonato-beta-D-fructofuranose | cytosol | 2.7.1.4 | QQR00863_1 | -

Genes: QQR00863_1, QQQ98367_1, QQR03108_1, QQR03149_1, QQR02367_1